Threonine and Lysine Metabolism in Planctopirus limnophila DSM 3776
Subsystem of EMBL GEMs Planctopirus limnophila DSM 3776, a genome-scale metabolic model of Planctopirus limnophila DSM 3776. It holds 12 reactions and 12 genes.
The model file names no subsystems; reactions are grouped by the subsystem or pathway that their identifiers have in BiGG, VMH, KEGG or MetaCyc, so a group may be only a fragment of its pathway.

1. Aspartate kinase, EC 2.7.2.4
   L-Aspartate + ATP <-> 4-Phospho-L-aspartate + ADP  (cytosol)
   Genes: WP_013109690.1

2. Aspartate-semialdehyde dehydrogenase, EC 1.2.1.11
   L-Aspartate 4-semialdehyde + NADP+ + Phosphate <-> 4-Phospho-L-aspartate + H+ + NADPH  (cytosol)
   Genes: WP_013110037.1

3. L-allo-threonine dehydrogenase, EC 1.1.1.381
   L-Allo-threonine + NADP+ <-> L-2-Amino-3-oxobutanoate + H+ + NADPH  (cytosol)
   Genes: WP_013109617.1

4. Homoserine dehydrogenase (NADPH), EC 1.1.1.3
   L-Homoserine + NADP+ <-> L-Aspartate 4-semialdehyde + H+ + NADPH  (cytosol)
   Genes: WP_013111062.1

5. Dihydrodipicolinate synthase
   L-Aspartate 4-semialdehyde + Pyruvate -> 2,3-Dihydrodipicolinate + H+ + 2 H2O  (cytosol)
   Genes: WP_013109635.1 or WP_013109938.1 or WP_013110804.1 or WP_013110968.1

6. Dihydrodipicolinate reductase (NADPH), EC 1.3.1.26
   2,3-Dihydrodipicolinate + H+ + NADPH -> NADP+ + 2,3,4,5-Tetrahydrodipicolinate  (cytosol)
   Genes: WP_013111522.1

7. Tetrahydrodipicolinate succinylase, EC 2.3.1.117
   H2O + Succinyl-CoA + 2,3,4,5-Tetrahydrodipicolinate -> CoA + N-Succinyl-2-L-amino-6-oxoheptanedioate  (cytosol)

8. Succinyldiaminopimelate transaminase, EC 2.6.1.17
   2-Oxoglutarate + N-Succinyl-LL-2,6-diaminoheptanedioate <-> L-Glutamate + N-Succinyl-2-L-amino-6-oxoheptanedioate  (cytosol)

9. Succinyl-diaminopimelate desuccinylase, EC 3.5.1.18
   H2O + N-Succinyl-LL-2,6-diaminoheptanedioate -> LL-2,6-Diaminoheptanedioate + Succinate  (cytosol)

10. Diaminopimelate epimerase, EC 5.1.1.7
   LL-2,6-Diaminoheptanedioate <-> Meso-2,6-Diaminoheptanedioate  (cytosol)
   Genes: WP_013108468.1

11. Diaminopimelate decarboxylase, EC 4.1.1.20
   Meso-2,6-Diaminoheptanedioate + H+ -> CO2 + L-Lysine  (cytosol)
   Genes: WP_013110036.1

12. Threonine synthase, EC 4.2.3.1
   H2O + O-Phospho-L-homoserine -> Phosphate + L-Threonine  (cytosol)
   Genes: WP_013111216.1

Genes: WP_013110037.1, WP_013109690.1, WP_013109617.1, WP_013110036.1, WP_013108468.1, WP_013111522.1, WP_013109635.1, WP_013109938.1, WP_013110804.1, WP_013110968.1, WP_013111062.1, WP_013111216.1